A KEGG organism pathway
Organism: Marinobacter nauticus ATCC 49840 (Prokaryotes > Bacteria > other Gammaproteobacteria > Marinobacter)
Derived from the reference map by orthology, which does not show that the pathway is active here.

[Reaction sequence 1]
(1) Carbamoyl phosphate + L-Ornithine => L-Citrulline. Carbamoyl phosphate + L-Ornithine <=> Orthophosphate + L-Citrulline (R01398, EC 2.1.3.3). Catalysed by ornithine carbamoyltransferase: argF (MARHY0929).
(2) L-Citrulline + L-Aspartate => N-(L-Arginino)succinate. ATP + L-Citrulline + L-Aspartate <=> AMP + Diphosphate + N-(L-Arginino)succinate (R01954, EC 6.3.4.5). Catalysed by argininosuccinate synthase: argG (MARHY2505).
(3) N-(L-Arginino)succinate => L-Arginine + Fumarate. N-(L-Arginino)succinate <=> Fumarate + L-Arginine (R01086, EC 4.3.2.1). Catalysed by argininosuccinate lyase: argH (MARHY0400).

[Reaction sequence 2 (genes listed for only part of it)]
(1) L-Glutamate => N-Acetyl-L-glutamate. Acetyl-CoA + L-Glutamate <=> CoA + N-Acetyl-L-glutamate (R00259, EC 2.3.1.1). Catalysed by glutamate N-acetyltransferase / amino-acid N-acetyltransferase: argJ (MARHY0803); amino-acid N-acetyltransferase: argA (MARHY3457).
(2) N-Acetyl-L-glutamate => N-Acetyl-L-glutamate 5-phosphate. ATP + N-Acetyl-L-glutamate <=> ADP + N-Acetyl-L-glutamate 5-phosphate (R02649, EC 2.7.2.8). Catalysed by acetylglutamate kinase: argB (MARHY3460).
(3) N-Acetyl-L-glutamate 5-phosphate => N-Acetyl-L-glutamate 5-semialdehyde. N-Acetyl-L-glutamate 5-semialdehyde + Orthophosphate + NADP+ <=> N-Acetyl-L-glutamate 5-phosphate + NADPH + H+ (R03443, EC 1.2.1.38). Catalysed by N-acetyl-gamma-glutamyl-phosphate reductase: argC (MARHY0546).
(4) N-Acetyl-L-glutamate 5-semialdehyde => N-Acetylornithine. Reaction R02283. No gene is listed for this step.
(5) N-Acetylornithine + Carbamoyl phosphate => N-Acetyl-L-citrulline. Reaction R07245. No gene is listed for this step.
(6) N-Acetyl-L-citrulline => L-Citrulline. N-Acetyl-L-citrulline + H2O <=> Acetate + L-Citrulline (R09107, EC 3.5.1.16). Catalysed by acetylornithine deacetylase: argE (MARHY3458).
(7) L-Citrulline + L-Aspartate => N-(L-Arginino)succinate. Reaction R01954 (argG), as in step 2 of reaction sequence 1.
(8) N-(L-Arginino)succinate => L-Arginine + Fumarate. Reaction R01086 (argH), as in step 3 of reaction sequence 1.

[Reaction sequence 3 (genes listed for only part of it)]
(1) L-Glutamate => N-Acetyl-L-glutamate. Reaction R00259 (argJ, argA), as in step 1 of reaction sequence 2.
(2) N-Acetyl-L-glutamate => N-Acetyl-L-glutamate 5-phosphate. Reaction R02649 (argB), as in step 2 of reaction sequence 2.
(3) N-Acetyl-L-glutamate 5-phosphate => N-Acetyl-L-glutamate 5-semialdehyde. Reaction R03443 (argC), as in step 3 of reaction sequence 2.
(4) N-Acetyl-L-glutamate 5-semialdehyde => N-Acetylornithine. Reaction R02283. No gene is listed for this step.
(5) N-Acetylornithine => L-Ornithine. N-Acetylornithine + H2O <=> Acetate + L-Ornithine (R00669, EC 3.5.1.16). Catalysed by acetylornithine deacetylase: argE. Alternatively: N-Acetylornithine + L-Glutamate <=> L-Ornithine + N-Acetyl-L-glutamate (R02282, EC 2.3.1.35). Catalysed by glutamate N-acetyltransferase / amino-acid N-acetyltransferase: argJ.

[Reaction sequence 4 (genes listed for only part of it)]
(1) Ammonia => L-Glutamine. ATP + L-Glutamate + Ammonia <=> ADP + Orthophosphate + L-Glutamine (R00253, EC 6.3.1.2). Catalysed by glutamine synthetase: glnA (MARHY0635).
(2) L-Glutamine => Carbamoyl phosphate. 2 ATP + L-Glutamine + HCO3- + H2O <=> 2 ADP + Orthophosphate + L-Glutamate + Carbamoyl phosphate (R00575, EC 6.3.5.5). Catalysed by carbamoyl-phosphate synthase large subunit: carB (MARHY3201); carbamoyl-phosphate synthase small subunit: carA (MARHY3202).
(3) Carbamoyl phosphate => L-Citrulline. Reaction R01398 (argF), as in step 1 of reaction sequence 1.
(4) L-Citrulline => N-(L-Arginino)succinate. Reaction R01954 (argG), as in step 2 of reaction sequence 1.
(5) N-(L-Arginino)succinate => L-Arginine. Reaction R01086 (argH), as in step 3 of reaction sequence 1.
(6) L-Arginine => CO2 + Ammonia. Reaction R13308. No gene is listed for this step.

[Further reactions]
- L-Glutamate <=> Ammonia. L-Glutamate + NAD+ + H2O <=> 2-Oxoglutarate + Ammonia + NADH + H+ (R00243, EC 1.4.1.2). Catalysed by glutamate dehydrogenase: gdhB (MARHY1360).
- L-Glutamate <=> Ammonia. L-Glutamate + NADP+ + H2O <=> 2-Oxoglutarate + Ammonia + NADPH + H+ (R00248, EC 1.4.1.4). Catalysed by glutamate dehydrogenase (NADP+): gdhA (MARHY0249).
- L-Glutamine => Ammonia. L-Glutamine + H2O <=> L-Glutamate + Ammonia (R00256, EC 6.3.5.5). Catalysed by carbamoyl-phosphate synthase large subunit: carB; carbamoyl-phosphate synthase small subunit: carA.
- Urea => Ammonia + HCO3-. Urea + 2 H2O <=> HCO3- + 2 Ammonia (R13420, EC 3.5.1.5). Catalysed by urease subunit alpha: ureC (MARHY2932); urease subunit beta: ureB (MARHY2933); urease subunit gamma: ureA (MARHY2935).
- 2-Oxoglutarate => L-Glutamate. L-Alanine + 2-Oxoglutarate <=> Pyruvate + L-Glutamate (R00258, EC 2.6.1.2). Catalysed by alanine-synthesizing transaminase: MARHY1534.
- 2-Oxoglutarate => L-Glutamate. L-Aspartate + 2-Oxoglutarate <=> Oxaloacetate + L-Glutamate (R00355, EC 2.6.1.1). Catalysed by aspartate aminotransferase: aspC (MARHY2247), aspC (MARHY3398).

This pathway is Arginine biosynthesis - Marinobacter nauticus ATCC 49840.
KEGG pathway mhc00220
Class: Metabolism > Amino acid metabolism

[Modules complete in this genome]
- Arginine biosynthesis, ornithine => arginine (M00844)
